Organism: Xenorhabdus miraniensis. Proteins placed by automatic annotation (unreviewed entries).

Sub-pathway: AMP from IMP
Step 1 of 2: adenylosuccinate synthase (EC 6.3.4.4). Genes: purA (Xmir_00277, A0A2D0JWW8)
  IMP + L-aspartate + GTP = N(6)-(1,2-dicarboxyethyl)-AMP + GDP + phosphate + 2 H(+) [RHEA:15753]
Step 2 of 2: adenylosuccinate lyase (EC 4.3.2.2). Genes: Xmir_00917 (A0A2D0JUK4)
  (2S)-2-[5-amino-1-(5-phospho-beta-D-ribosyl)imidazole-4-carboxamido]succinate = 5-amino-1-(5-phospho-beta-D-ribosyl)imidazole-4-carboxamide + fumarate [RHEA:23920]
  N(6)-(1,2-dicarboxyethyl)-AMP = fumarate + AMP [RHEA:16853]

Pathway: AMP biosynthesis via de novo pathway (purine metabolism) in Xenorhabdus miraniensis.
